Phenylacetate degradation in Micromonospora cremea

Class: Aromatic compound metabolism. Proteins placed by automatic annotation (unreviewed entries).

Member: phenylacetate--CoA ligase (EC 6.2.1.30). Genes: SAMN04489832_1833 (A0A1N5VTW5)
  2-phenylacetate + ATP + CoA = phenylacetyl-CoA + AMP + diphosphate [RHEA:20956]
